1,4-dihydroxy-2-naphthoate biosynthesis in Natrarchaeobius oligotrophus

Class: Quinol/quinone metabolism. Proteins placed by automatic annotation (unreviewed entries).

Sub-pathway: 1,4-dihydroxy-2-naphthoate from chorismate
Step 2 of 7: 2-succinyl-5-enolpyruvyl-6-hydroxy-3-cyclohexene-1-carboxylic-acid synthase (EC 2.2.1.9). Genes: menD (EA472_18985, A0A3N6MAD8)
  isochorismate + 2-oxoglutarate + H(+) = 5-enolpyruvoyl-6-hydroxy-2-succinyl-cyclohex-3-ene-1-carboxylate + CO2 [RHEA:25593]
Step 4 of 7: o-succinylbenzoate synthase (EC 4.2.1.113). Genes: menC (EA472_17555, A0A3N6MU96)
  (1R,6R)-6-hydroxy-2-succinyl-cyclohexa-2,4-diene-1-carboxylate = 2-succinylbenzoate + H2O [RHEA:10196]
Step 6 of 7: 1,4-dihydroxy-2-naphthoyl-CoA synthase (EC 4.1.3.36). Genes: menB (EA472_17530, A0A3N6M4L8)
  2-succinylbenzoyl-CoA + H(+) = 1,4-dihydroxy-2-naphthoyl-CoA + H2O [RHEA:26562]
